L-serine biosynthesis in Vreelandella nanhaiensis

Class: Amino-acid biosynthesis. Proteins placed by automatic annotation (unreviewed entries).

Sub-pathway: L-serine from 3-phospho-D-glycerate
Step 1 of 3: phosphoglycerate dehydrogenase (EC 1.1.1.95); 2-oxoglutarate reductase (EC 1.1.1.399). Genes: ELY38_12010 (A0A3S0W801)
  (2R)-3-phosphoglycerate + NAD(+) = 3-phosphooxypyruvate + NADH + H(+) [RHEA:12641]
  (R)-2-hydroxyglutarate + NAD(+) = 2-oxoglutarate + NADH + H(+) [RHEA:49612]
Step 2 of 3: phosphoserine transaminase (EC 2.6.1.52). Genes: serC (ELY38_10060, A0A3S0W4Z0)
  O-phospho-L-serine + 2-oxoglutarate = 3-phosphooxypyruvate + L-glutamate [RHEA:14329]
  4-(phosphooxy)-L-threonine + 2-oxoglutarate = (R)-3-hydroxy-2-oxo-4-phosphooxybutanoate + L-glutamate [RHEA:16573]
Step 3 of 3: phosphoserine phosphatase (EC 3.1.3.3). Genes: serB (ELY38_17275, A0A433KGY4)
  O-phospho-L-serine + H2O = L-serine + phosphate [RHEA:21208]
  O-phospho-D-serine + H2O = D-serine + phosphate [RHEA:24873]
